Heparin biosynthesis in Strix nigrolineata

Class: Glycan metabolism. Proteins placed by automatic annotation (unreviewed entries).

Member: heparosan-N-sulfate-glucuronate 5-epimerase (EC 5.1.3.17). Genes: Glce (CICNIG_R12945, A0A7K8VM05)
  [heparosan-N-sulfate](n) = [heparan-N-sulfate](n) [RHEA:20197]
Member: [heparan sulfate]-glucosamine N-sulfotransferase (EC 2.8.2.8). Genes: Ndst1 (CICNIG_R03081, A0A7K8V3K3)
  alpha-D-glucosaminyl-[heparan sulfate](n) + 3'-phosphoadenylyl sulfate = N-sulfo-alpha-D-glucosaminyl-[heparan sulfate](n) + adenosine 3',5'-bisphosphate + 2 H(+) [RHEA:21980]
Other members. Genes: Ndst2 (CICNIG_R11813, A0A7K8VCL7), Ndst4 (CICNIG_R11133, A0A7K8VJL1)
